Protoheme biosynthesis in Dactylococcopsis salina PCC 8305

Class: Porphyrin-containing compound metabolism. Proteins placed by automatic annotation (unreviewed entries).

Sub-pathway: protoheme from protoporphyrin-IX
Step 1 of 1: protoporphyrin ferrochelatase (EC 4.98.1.1); coproporphyrin ferrochelatase (EC 4.99.1.9). Genes: hemH (Dacsa_1889, K9YWP6)
  heme b + 2 H(+) = protoporphyrin IX + Fe(2+) [RHEA:22584]
  Fe-coproporphyrin III + 2 H(+) = coproporphyrin III + Fe(2+) [RHEA:49572]

Not placed at a step:
Member: coproporphyrinogen III oxidase (coproporphyrin-forming) (EC 1.3.3.15). Genes: Dacsa_3436 (K9Z031)
  coproporphyrinogen III + 3 O2 = coproporphyrin III + 3 H2O2 [RHEA:43436]
Member: coproporphyrin ferrochelatase (EC 4.99.1.9). Genes: Dacsa_3532 (K9Z0W2)
  Fe-coproporphyrin III + 2 H(+) = coproporphyrin III + Fe(2+) [RHEA:49572]
